Organism: Homo sapiens

Components:
PCSK6 (Proprotein convertase subtilisin/kexin type 6, UniProt P29122)
FOXRED2 (FAD-dependent oxidoreductase domain-containing protein 2, UniProt Q8IWF2)

hu.MAP: huMAP3_04835.1
Evidence: machine learning method evidence used in automatic assertion (ECO:0008004)

Complex: Predicted complex FOXRED2-PCSK6
Complex Portal accession: CPX-18220